Pathway: Terpenoid backbone biosynthesis - Enoplosus armatus (old wife)
KEGG pathway earm00900
Organism: Enoplosus armatus (old wife) (Eukaryotes > Animals > Fishes > other Teleostei)
Genes are placed on KEGG's reference pathway by orthology. The organism may not use every step.
Only part of this genome's gene assignments is listed here.
Class: Metabolism > Metabolism of terpenoids and polyketides

Terpenoids, also known as isoprenoids, are a large class of natural products consisting of isoprene (C5) units. There are two biosynthetic pathways, the mevalonate pathway and the non-mevalonate pathway or the MEP/DOXP pathway, for the terpenoid building blocks: isopentenyl diphosphate (IPP) and dimethylallyl diphosphate (DMAPP). The action of prenyltransferases then generates higher-order building blocks: geranyl diphosphate (GPP), farsenyl diphosphate (FPP), and geranylgeranyl diphosphate (GGPP), which are the precursors of monoterpenoids (C10), sesquiterpenoids (C15), and diterpenoids (C20), respectively. Condensation of these building blocks gives rise to the precursors of sterols (C30) and carotenoids (C40). The MEP/DOXP pathway is absent in higher animals and fungi, but in green plants the MEP/DOXP and mevalonate pathways co-exist in separate cellular compartments. The MEP/DOXP pathway, operating in the plastids, is responsible for the formation of essential oil monoterpenes and linalyl acetate, some sesquiterpenes, diterpenes, and carotenoids and phytol. The mevalonate pathway, operating in the cytosol, gives rise to triterpenes, sterols, and most sesquiterpenes.

C5 isoprenoid biosynthesis, mevalonate pathway (module M00095, complete in this genome):
1. Acetyl-CoA <=> Acetoacetyl-CoA. 2 Acetyl-CoA <=> CoA + Acetoacetyl-CoA (R00238, EC 2.3.1.9). Catalysed by acetyl-CoA C-acetyltransferase: acat1 (139294902), acat2 (139301983).
2. Acetoacetyl-CoA + Acetyl-CoA => (S)-3-Hydroxy-3-methylglutaryl-CoA. (S)-3-Hydroxy-3-methylglutaryl-CoA + CoA <=> Acetyl-CoA + H2O + Acetoacetyl-CoA (R01978, EC 2.3.3.10). Catalysed by hydroxymethylglutaryl-CoA synthase: hmgcs1 (139301506).
3. (S)-3-Hydroxy-3-methylglutaryl-CoA => (R)-Mevalonate. (R)-Mevalonate + CoA + 2 NADP+ <=> (S)-3-Hydroxy-3-methylglutaryl-CoA + 2 NADPH + 2 H+ (R02082, EC 1.1.1.34). Catalysed by hydroxymethylglutaryl-CoA reductase (NADPH): hmgcra (139284018), 139300876.
4. (R)-Mevalonate => (R)-5-Phosphomevalonate. ATP + (R)-Mevalonate <=> ADP + (R)-5-Phosphomevalonate (R02245, EC 2.7.1.36). Catalysed by mevalonate kinase: mvk (139284393).
5. (R)-5-Phosphomevalonate => (R)-5-Diphosphomevalonate. ATP + (R)-5-Phosphomevalonate <=> ADP + (R)-5-Diphosphomevalonate (R03245, EC 2.7.4.2). Catalysed by phosphomevalonate kinase: pmvk (139290540).
6. (R)-5-Diphosphomevalonate => Isopentenyl diphosphate. Reaction R01121.
7. Isopentenyl diphosphate <=> Dimethylallyl diphosphate (R01123, EC 5.3.3.2). Catalysed by isopentenyl-diphosphate Delta-isomerase: idi1 (139304138).

C10-C20 isoprenoid biosynthesis, non-plant eukaryotes (module M00367, complete in this genome):
1. Dimethylallyl diphosphate + Isopentenyl diphosphate => Geranyl diphosphate. Dimethylallyl diphosphate + Isopentenyl diphosphate <=> Diphosphate + Geranyl diphosphate (R01658, EC 2.5.1.1). Catalysed by farnesyl diphosphate synthase: fdps (139290449); geranylgeranyl diphosphate synthase, type III: ggps1 (139294379).
2. Geranyl diphosphate + Isopentenyl diphosphate => trans,trans-Farnesyl diphosphate. Geranyl diphosphate + Isopentenyl diphosphate <=> Diphosphate + trans,trans-Farnesyl diphosphate (R02003, EC 2.5.1.10). Catalysed by farnesyl diphosphate synthase: fdps; geranylgeranyl diphosphate synthase, type III: ggps1.
3. trans,trans-Farnesyl diphosphate + Isopentenyl diphosphate => Geranylgeranyl diphosphate. trans,trans-Farnesyl diphosphate + Isopentenyl diphosphate <=> Diphosphate + Geranylgeranyl diphosphate (R02061, EC 2.5.1.29). Catalysed by geranylgeranyl diphosphate synthase, type III: ggps1.

Further reactions:
- trans,trans-Farnesyl diphosphate => ditrans,polycis-Polyprenyl diphosphate. trans,trans-Farnesyl diphosphate + n Isopentenyl diphosphate <=> ditrans,polycis-Polyprenyl diphosphate + n Diphosphate (R05556, EC 2.5.1.87). Catalysed by ditrans,polycis-polyprenyl diphosphate synthase: dhdds (139290582); dehydrodolichyl diphosphate syntase complex subunit NUS1: nus1 (139302341).
- trans,trans-Farnesyl diphosphate => all-trans-Decaprenyl diphosphate. trans,trans-Farnesyl diphosphate + 7 Isopentenyl diphosphate <=> all-trans-Decaprenyl diphosphate + 7 Diphosphate (R09249, EC 2.5.1.91). Catalysed by decaprenyl-diphosphate synthase subunit 2: pdss2 (139297957).
- trans,trans-Farnesyl diphosphate => S-Farnesyl protein. trans,trans-Farnesyl diphosphate + Protein-cysteine <=> S-Farnesyl protein + Diphosphate (R09844, EC 2.5.1.58). Catalysed by protein farnesyltransferase subunit beta: fntb (139302191); protein farnesyltransferase/geranylgeranyltransferase type-1 subunit alpha: fnta (139291401).
- S-Farnesyl protein => Protein C-terminal S-farnesyl-L-cysteine. S-Farnesyl protein + H2O <=> Protein C-terminal S-farnesyl-L-cysteine + Peptide (R09845, EC 3.4.24.84). Catalysed by STE24 endopeptidase: zmpste24 (139297991); intramembrane prenyl-peptidase: 139295298, rce1a (139306153).
- Protein C-terminal S-farnesyl-L-cysteine => Protein C-terminal S-farnesyl-L-cysteine methyl ester. S-Adenosyl-L-methionine + Protein C-terminal S-farnesyl-L-cysteine <=> S-Adenosyl-L-homocysteine + Protein C-terminal S-farnesyl-L-cysteine methyl ester (R04496, EC 2.1.1.100). Catalysed by protein-S-isoprenylcysteine O-methyltransferase: icmt (139289509).
- Farnesylcysteine => 2-trans,6-trans-Farnesal. Farnesylcysteine + Oxygen + H2O <=> 2-trans,6-trans-Farnesal + L-Cysteine + Hydrogen peroxide (R09562, EC 1.8.3.5, 1.8.3.6). Catalysed by prenylcysteine oxidase / farnesylcysteine lyase: pcyox1 (139301435).

Modules complete in this genome:
- C10-C20 isoprenoid biosynthesis, non-plant eukaryotes (M00367)
- C5 isoprenoid biosynthesis, mevalonate pathway (M00095)
